Organism: Enteractinococcus helveticum. Proteins placed by automatic annotation (unreviewed entries).

Member: purine-nucleoside phosphorylase (EC 2.4.2.1). Genes: A6F49_12985 (A0A1B7LYJ5)
  a purine 2'-deoxy-D-ribonucleoside + phosphate = a purine nucleobase + 2-deoxy-alpha-D-ribose 1-phosphate [RHEA:36431]

Pathway: purine nucleoside salvage (purine metabolism) in Enteractinococcus helveticum.
